A KEGG organism pathway
Organism: Streptacidiphilus sp. P02-A3a (Prokaryotes > Bacteria > Actinomycetota > Streptacidiphilus)
The steps and any description are KEGG's general ones. This genome's genes are matched to them by orthology.

[Reactions]
- 3-Oxo-OPC8-CoA => OPC6-CoA. OPC6-CoA + Acetyl-CoA <=> CoA + 3-Oxo-OPC8-CoA (R07891, EC 2.3.1.16). Catalysed by acetyl-CoA acyltransferase: GXP74_08810, GXP74_08920, GXP74_18295, GXP74_25580, GXP74_31435.
- 3-Oxo-OPC6-CoA => OPC4-CoA. OPC4-CoA + Acetyl-CoA <=> CoA + 3-Oxo-OPC6-CoA (R07895, EC 2.3.1.16). Catalysed by acetyl-CoA acyltransferase: GXP74_08810, GXP74_08920, GXP74_18295, GXP74_25580, GXP74_31435.
- 3-Oxo-OPC4-CoA => (+)-7-Isojasmonic acid CoA. (+)-7-Isojasmonic acid CoA + Acetyl-CoA <=> CoA + 3-Oxo-OPC4-CoA (R07899, EC 2.3.1.16). Catalysed by acetyl-CoA acyltransferase: GXP74_08810, GXP74_08920, GXP74_18295, GXP74_25580, GXP74_31435.

Name of this pathway: alpha-Linolenic acid metabolism - Streptacidiphilus sp. P02-A3a
KEGG pathway strh00592
Class: Metabolism > Lipid metabolism
